L-tryptophan biosynthesis in Candidatus Nitrosotenuis uzonensis

Class: Amino-acid biosynthesis. Proteins placed by automatic annotation (unreviewed entries).

Sub-pathway: L-tryptophan from chorismate
Step 2 of 5: anthranilate phosphoribosyltransferase (EC 2.4.2.18). Genes: trpD (NITUZ_30376, V6ASY6)
  N-(5-phospho-beta-D-ribosyl)anthranilate + diphosphate = 5-phospho-alpha-D-ribose 1-diphosphate + anthranilate [RHEA:11768]
Step 4 of 5: indole-3-glycerol-phosphate synthase (EC 4.1.1.48). Genes: NITUZ_30377 (V6AT47)
  1-(2-carboxyphenylamino)-1-deoxy-D-ribulose 5-phosphate + H(+) = (1S,2R)-1-C-(indol-3-yl)glycerol 3-phosphate + CO2 + H2O [RHEA:23476]
Step 5 of 5: tryptophan synthase (EC 4.2.1.20). Genes: trpB (NITUZ_30378, V6ASK6), trpA (NITUZ_30379, V6AST4)
  (1S,2R)-1-C-(indol-3-yl)glycerol 3-phosphate + L-serine = D-glyceraldehyde 3-phosphate + L-tryptophan + H2O [RHEA:10532]
